A KEGG organism pathway
Organism: Weissella hellenica (Prokaryotes > Bacteria > Bacilli > Weissella)
The steps and any description are KEGG's general ones. This genome's genes are matched to them by orthology.

[Genes]
  EFA59_00100: 16S ribosomal RNA [K01977]
  EFA59_00425: 16S ribosomal RNA [K01977]
  EFA59_01785: 16S ribosomal RNA [K01977]
  EFA59_01810: 16S ribosomal RNA [K01977]
  EFA59_02395: 16S ribosomal RNA [K01977]
  EFA59_05465: 16S ribosomal RNA [K01977]
  EFA59_05620: 16S ribosomal RNA [K01977]
  EFA59_06730: 16S ribosomal RNA [K01977]
  EFA59_00115: 23S ribosomal RNA [K01980]
  EFA59_00440: 23S ribosomal RNA [K01980]
  EFA59_01790: 23S ribosomal RNA [K01980]
  EFA59_01825: 23S ribosomal RNA [K01980]
  EFA59_02400: 23S ribosomal RNA [K01980]
  EFA59_05460: 23S ribosomal RNA [K01980]
  EFA59_05610: 23S ribosomal RNA [K01980]
  EFA59_06725: 23S ribosomal RNA [K01980]
  rrf (EFA59_00120): 5S ribosomal RNA [K01985]
  rrf (EFA59_00445): 5S ribosomal RNA [K01985]
  rrf (EFA59_00765): 5S ribosomal RNA [K01985]
  rrf (EFA59_01795): 5S ribosomal RNA [K01985]
  rrf (EFA59_01830): 5S ribosomal RNA [K01985]
  rrf (EFA59_02405): 5S ribosomal RNA [K01985]
  rrf (EFA59_05455): 5S ribosomal RNA [K01985]
  rrf (EFA59_05605): 5S ribosomal RNA [K01985]
  rrf (EFA59_06720): 5S ribosomal RNA [K01985]
  rpsA (EFA59_03970): 30S ribosomal protein S1 [K02945]
  rpsB (EFA59_03825): 30S ribosomal protein S2 [K02967]
  EFA59_07890: 30S ribosomal protein S3 [K02982]
  EFA59_01710: 30S ribosomal protein S4 [K02986]
  EFA59_07840: 30S ribosomal protein S5 [K02988]
  EFA59_01255: 30S ribosomal protein S6 [K02990]
  EFA59_02135: 30S ribosomal protein S7 [K02992]
  EFA59_07855: 30S ribosomal protein S8 [K02994]
  EFA59_07575: 30S ribosomal protein S9 [K02996]
  EFA59_07925: 30S ribosomal protein S10 [K02946]
  EFA59_07800: 30S ribosomal protein S11 [K02948]
  EFA59_02130: 30S ribosomal protein S12 [K02950]
  EFA59_07805: 30S ribosomal protein S13 [K02952]
  EFA59_04055: 30S ribosomal protein S14 [K02954]
  EFA59_05525: 30S ribosomal protein S15 [K02956]
  EFA59_06180: 30S ribosomal protein S16 [K02959]
  EFA59_07875: 30S ribosomal protein S17 [K02961]
  rpsR (EFA59_01265): 30S ribosomal protein S18 [K02963]
  EFA59_07900: 30S ribosomal protein S19 [K02965]
  EFA59_05520: 30S ribosomal protein S20 [K02968]
  EFA59_05740: 30S ribosomal protein S21 [K02970]
  EFA59_07645: 50S ribosomal protein L1 [K02863]
  EFA59_07905: 50S ribosomal protein L2 [K02886]
  EFA59_07920: 50S ribosomal protein L3 [K02906]
  EFA59_07915: 50S ribosomal protein L4 [K02926]
  EFA59_07860: 50S ribosomal protein L5 [K02931]
  EFA59_07850: 50S ribosomal protein L6 [K02933]
  EFA59_01470: 50S ribosomal protein L9 [K02939]
  EFA59_07640: 50S ribosomal protein L10 [K02864]
  rplK (EFA59_07650): 50S ribosomal protein L11 [K02867]
  EFA59_07635: 50S ribosomal protein L7/L12 [K02935]
  EFA59_07580: 50S ribosomal protein L13 [K02871]
  EFA59_07870: 50S ribosomal protein L14 [K02874]
  EFA59_07830: 50S ribosomal protein L15 [K02876]
  EFA59_07885: 50S ribosomal protein L16 [K02878]
  rplQ (EFA59_07790): 50S ribosomal protein L17 [K02879]
  EFA59_07845: 50S ribosomal protein L18 [K02881]
  EFA59_06160: 50S ribosomal protein L19 [K02884]
  EFA59_02120: 50S ribosomal protein L20 [K02887]
  rplU (EFA59_07070): 50S ribosomal protein L21 [K02888]
  EFA59_07895: 50S ribosomal protein L22 [K02890]
  EFA59_07910: 50S ribosomal protein L23 [K02892]
  EFA59_07865: 50S ribosomal protein L24 [K02895]
  EFA59_07065: 50S ribosomal protein L27 [K02899]
  EFA59_06235: 50S ribosomal protein L28 [K02902]
  EFA59_07880: 50S ribosomal protein L29 [K02904]
  EFA59_07835: 50S ribosomal protein L30 [K02907]
  EFA59_02840: type B 50S ribosomal protein L31 [K02909]
  rpmF (EFA59_07310): 50S ribosomal protein L32 [K02911]
  rpmG (EFA59_04050): 50S ribosomal protein L33 [K02913]
  rpmG (EFA59_07665): 50S ribosomal protein L33 [K02913]
  EFA59_09330: 50S ribosomal protein L34 [K02914]
  EFA59_02115: 50S ribosomal protein L35 [K02916]
  EFA59_07810: 50S ribosomal protein L36 [K02919]

This pathway is Ribosome - Weissella hellenica.
KEGG pathway whe03010
Class: Genetic Information Processing > Translation
